Calvin cycle in Pararhizobium polonicum

Class: Carbohydrate biosynthesis. Proteins placed by automatic annotation (unreviewed entries).

Member: fructose-bisphosphate aldolase (EC 4.1.2.13). Genes: ADU59_20915 (A0A1C7NXG6)
  beta-D-fructose 1,6-bisphosphate = D-glyceraldehyde 3-phosphate + dihydroxyacetone phosphate [RHEA:14729]
